# LIMK2
Organism: Homo sapiens

Predicted complexes listed under this subunit:
1. LIMK2, SFTPA2 [hu.MAP3]
2. LIMK2, PPP1R14B [hu.MAP3]
3. LIMK2, SFTPA2, NKIRAS1 [hu.MAP3]
4. LIMK2, HSD11B2, LIPE, PPP1R14B [hu.MAP3]